A KEGG organism pathway
Organism: Penaeus chinensis (fleshy prawn) (Eukaryotes > Animals > other Arthropods > Crustaceans)
The steps and any description are KEGG's general ones. This genome's genes are matched to them by orthology.

Reaction sequence 1
1. L-Tyrosine <=> 3-(4-Hydroxyphenyl)pyruvate. L-Tyrosine + 2-Oxoglutarate <=> 3-(4-Hydroxyphenyl)pyruvate + L-Glutamate (R00734, EC 2.6.1.1, 2.6.1.5). Catalysed by tyrosine aminotransferase: 125044637; aspartate aminotransferase, cytoplasmic: Got1 (125031520); aspartate aminotransferase, mitochondrial: Got2 (125042501).
2. 3-(4-Hydroxyphenyl)pyruvate => Homogentisate. 3-(4-Hydroxyphenyl)pyruvate + Oxygen <=> Homogentisate + CO2 (R02521, EC 1.13.11.27). Catalysed by 4-hydroxyphenylpyruvate dioxygenase: 125036097.
3. Homogentisate => 4-Maleylacetoacetate. Homogentisate + Oxygen <=> 4-Maleylacetoacetate (R02519, EC 1.13.11.5). Catalysed by homogentisate 1,2-dioxygenase: hgo (125029627).
4. 4-Maleylacetoacetate <=> 4-Fumarylacetoacetate (R03181, EC 5.2.1.2). Catalysed by maleylacetoacetate isomerase: 125033578.
5. 4-Fumarylacetoacetate => Acetoacetate + Fumarate. Acetoacetate + Fumarate <=> 4-Fumarylacetoacetate + H2O (R01364, EC 3.7.1.2). Catalysed by fumarylacetoacetase: Faa (125046736).

Reaction sequence 2 (genes listed for only part of it)
1. L-Tyrosine => 3,4-Dihydroxy-L-phenylalanine. L-Tyrosine + Oxygen <=> 3,4-Dihydroxy-L-phenylalanine + H2O (R00731, EC 1.14.18.1). Catalysed by tyrosinase: 125031336, 125045898, 125045899, 125046082, 125046086, 125046091, 125046093, 125046164, 125046223, 125046228, 125046232, 125046233, 125046236, 125046240, 125046244, 125046247. Alternatively: Tetrahydrobiopterin + L-Tyrosine + Oxygen <=> 3,4-Dihydroxy-L-phenylalanine + Dihydrobiopterin + H2O (R01815, EC 1.14.16.2). Catalysed by tyrosine 3-monooxygenase: ple (125045583).
2. 3,4-Dihydroxy-L-phenylalanine => Dopamine. 3,4-Dihydroxy-L-phenylalanine <=> Dopamine + CO2 (R02080, EC 4.1.1.28). Catalysed by aromatic-L-amino-acid/L-tryptophan decarboxylase: 125031311.
3. Dopamine => L-Noradrenaline. Dopamine + 2 Ascorbate + Oxygen <=> L-Noradrenaline + 2 Monodehydroascorbate + H2O (R02535, EC 1.14.17.1). Catalysed by dopamine beta-monooxygenase: 125039833.
4. L-Noradrenaline => L-Adrenaline. Reaction R02533. No gene is listed for this step.

Further reactions
- 3,4-Dihydroxyphenylacetaldehyde => 3,4-Dihydroxyphenylacetate. 3,4-Dihydroxyphenylacetaldehyde + NAD+ + H2O <=> 3,4-Dihydroxyphenylacetate + NADH + H+ (R03300, EC 1.2.1.5). Catalysed by aldehyde dehydrogenase (NAD(P)+): 125029556, 125031807, 125036515.
- 3,4-Dihydroxyphenylacetaldehyde => 3,4-Dihydroxyphenylacetate. 3,4-Dihydroxyphenylacetaldehyde + NADP+ + H2O <=> 3,4-Dihydroxyphenylacetate + NADPH + H+ (R03302, EC 1.2.1.5). Catalysed by aldehyde dehydrogenase (NAD(P)+): 125029556, 125031807, 125036515.
- 5,6-Dihydroxyindole => Indole-5,6-quinone. 2 5,6-Dihydroxyindole + Oxygen <=> 2 Indole-5,6-quinone + 2 H2O (R04884, EC 1.14.18.1). Catalysed by tyrosinase: 125031336, 125045898, 125045899, 125046082, 125046086, 125046091, 125046093, 125046164, 125046223, 125046228, 125046232, 125046233, 125046236, 125046240, 125046244, 125046247.
- L-Tyrosine => Tyramine. L-Tyrosine <=> Tyramine + CO2 (R00736, EC 4.1.1.28). Catalysed by aromatic-L-amino-acid/L-tryptophan decarboxylase: 125031311.
- Tyramine => 4-Hydroxyphenylacetaldehyde. Tyramine + H2O + Oxygen <=> 4-Hydroxyphenylacetaldehyde + Ammonia + Hydrogen peroxide (R02382, EC 1.4.3.4). Catalysed by monoamine oxidase: 125047895.
- 4-Hydroxyphenylacetaldehyde <=> 4-Hydroxyphenylacetate. 4-Hydroxyphenylacetaldehyde + NAD+ + H2O <=> 4-Hydroxyphenylacetate + NADH + H+ (R02695, EC 1.2.1.5). Catalysed by aldehyde dehydrogenase (NAD(P)+): 125029556, 125031807, 125036515.
- 3-Fumarylpyruvate => Pyruvate + Fumarate. 3-Fumarylpyruvate + H2O <=> Fumarate + Pyruvate (R01085, EC 3.7.1.5). Catalysed by acylpyruvate hydrolase: 125027322.
- 4-Hydroxyphenylacetaldehyde <=> 4-Hydroxyphenylacetate. 4-Hydroxyphenylacetaldehyde + NADP+ + H2O <=> 4-Hydroxyphenylacetate + NADPH + H+ (R02697, EC 1.2.1.5). Catalysed by aldehyde dehydrogenase (NAD(P)+): 125029556, 125031807, 125036515.
- L-Tyrosine => Dopaquinone. 3,4-Dihydroxy-L-phenylalanine + L-Tyrosine + Oxygen <=> Dopaquinone + 3,4-Dihydroxy-L-phenylalanine + H2O (R02078, EC 1.14.18.1). Catalysed by tyrosinase: 125031336, 125045898, 125045899, 125046082, 125046086, 125046091, 125046093, 125046164, 125046223, 125046228, 125046232, 125046233, 125046236, 125046240, 125046244, 125046247.
- 3-(4-Hydroxyphenyl)pyruvate <=> 2-Hydroxy-3-(4-hydroxyphenyl)propenoate (R03342, EC 5.3.2.1). Catalysed by phenylpyruvate tautomerase: 125029606.
- Dopamine => 3,4-Dihydroxyphenylacetaldehyde. Dopamine + H2O + Oxygen <=> 3,4-Dihydroxyphenylacetaldehyde + Ammonia + Hydrogen peroxide (R04300, EC 1.4.3.4). Catalysed by monoamine oxidase: 125047895.
- 3-Methoxytyramine => 3-Methoxy-4-hydroxyphenylacetaldehyde. 3-Methoxytyramine + H2O + Oxygen <=> 3-Methoxy-4-hydroxyphenylacetaldehyde + Hydrogen peroxide + Ammonia (R04890, EC 1.4.3.4). Catalysed by monoamine oxidase: 125047895.
- 3-Methoxy-4-hydroxyphenylacetaldehyde => Homovanillate. 3-Methoxy-4-hydroxyphenylacetaldehyde + NAD+ + H2O <=> Homovanillate + NADH + H+ (R04888, EC 1.2.1.5). Catalysed by aldehyde dehydrogenase (NAD(P)+): 125029556, 125031807, 125036515.
- 3-Methoxy-4-hydroxyphenylacetaldehyde => Homovanillate. 3-Methoxy-4-hydroxyphenylacetaldehyde + NADP+ + H2O <=> Homovanillate + NADPH + H+ (R04889, EC 1.2.1.5). Catalysed by aldehyde dehydrogenase (NAD(P)+): 125029556, 125031807, 125036515.
- L-Noradrenaline => 3,4-Dihydroxymandelaldehyde. L-Noradrenaline + H2O + Oxygen <=> 3,4-Dihydroxymandelaldehyde + Ammonia + Hydrogen peroxide (R02532, EC 1.4.3.4). Catalysed by monoamine oxidase: 125047895.
- 3,4-Dihydroxymandelaldehyde <=> 3,4-Dihydroxymandelate. 3,4-Dihydroxymandelaldehyde + NAD+ + H2O <=> 3,4-Dihydroxymandelate + NADH + H+ (R04882, EC 1.2.1.5). Catalysed by aldehyde dehydrogenase (NAD(P)+): 125029556, 125031807, 125036515.
- 3,4-Dihydroxymandelaldehyde <=> 3,4-Dihydroxymandelate. 3,4-Dihydroxymandelaldehyde + NADP+ + H2O <=> 3,4-Dihydroxymandelate + NADPH + H+ (R04883, EC 1.2.1.5). Catalysed by aldehyde dehydrogenase (NAD(P)+): 125029556, 125031807, 125036515.
- L-Normetanephrine => 3-Methoxy-4-hydroxyphenylglycolaldehyde. L-Normetanephrine + H2O + Oxygen <=> 3-Methoxy-4-hydroxyphenylglycolaldehyde + Ammonia + Hydrogen peroxide (R04893, EC 1.4.3.4). Catalysed by monoamine oxidase: 125047895.
- 3-Methoxy-4-hydroxyphenylglycolaldehyde => 3-Methoxy-4-hydroxymandelate. 3-Methoxy-4-hydroxyphenylglycolaldehyde + NAD+ + H2O <=> 3-Methoxy-4-hydroxymandelate + NADH + H+ (R04891, EC 1.2.1.5). Catalysed by aldehyde dehydrogenase (NAD(P)+): 125029556, 125031807, 125036515.
- 3-Methoxy-4-hydroxyphenylglycolaldehyde => 3-Methoxy-4-hydroxymandelate. 3-Methoxy-4-hydroxyphenylglycolaldehyde + NADP+ + H2O <=> 3-Methoxy-4-hydroxymandelate + NADPH + H+ (R04892, EC 1.2.1.5). Catalysed by aldehyde dehydrogenase (NAD(P)+): 125029556, 125031807, 125036515.
- L-Adrenaline => 3,4-Dihydroxymandelaldehyde. L-Adrenaline + H2O + Oxygen <=> 3,4-Dihydroxymandelaldehyde + Methylamine + Hydrogen peroxide (R02919, EC 1.4.3.4). Catalysed by monoamine oxidase: 125047895.
- L-Metanephrine => 3-Methoxy-4-hydroxyphenylglycolaldehyde. L-Metanephrine + H2O + Oxygen <=> 3-Methoxy-4-hydroxyphenylglycolaldehyde + Hydrogen peroxide + Methylamine (R04894, EC 1.4.3.4). Catalysed by monoamine oxidase: 125047895.
- 3,4-Dihydroxyphenylethyleneglycol <=> 3,4-Dihydroxymandelaldehyde. 3,4-Dihydroxyphenylethyleneglycol + NAD+ <=> 3,4-Dihydroxymandelaldehyde + NADH + H+ (R04880, EC 1.1.1.1). Catalysed by S-(hydroxymethyl)glutathione dehydrogenase / alcohol dehydrogenase: 125037478, 125037480.

Other genes on the map
- 125034577: aromatic-L-amino-acid decarboxylase-like [K22329; EC 4.1.1.25]

Compounds on the reference map, across all species
Pyruvate; Succinate; L-Tyrosine; Fumarate; Phenol; Acetoacetate; Succinate semialdehyde; 3,4-Dihydroxy-L-phenylalanine; Tyramine; Hydroquinone; Homogentisate; L-Noradrenaline; 2,5-Dihydroxybenzoate; 4-Hydroxyphenylacetate; L-Adrenaline; 4-Coumarate; Dopaquinone; 4-Maleylacetoacetate; 3,5-Diiodo-L-tyrosine; 4-Fumarylacetoacetate; 3,4-Dihydroxyphenylacetate; 3-(4-Hydroxyphenyl)pyruvate; Maleic acid; L-Dopachrome; Thyroxine; Rosmarinate; Maleylpyruvate; N-Methyltyramine; Triiodothyronine; 3-Fumarylpyruvate; 3-Iodo-L-tyrosine; 2-Oxohept-3-enedioate; 4-Chlorophenylacetate; Dopamine; 4-Hydroxyphenylacetaldehyde; (R)-3-(4-Hydroxyphenyl)lactate; 3,4-Dihydroxyphenylacetaldehyde; 3-(3,4-Dihydroxyphenyl)pyruvate; 5-Carboxy-2-oxohept-3-enedioate; 5,6-Dihydroxyindole-2-carboxylate; 5-Carboxymethyl-2-hydroxymuconate; 3-Amino-3-(4-hydroxyphenyl)propanoate; 2-Hydroxy-5-carboxymethylmuconate semialdehyde; 4-(L-Alanin-3-yl)-2-hydroxy-cis,cis-muconate 6-semialdehyde; 5-(L-Alanin-3-yl)-2-hydroxy-cis,cis-muconate 6-semialdehyde; 4-Hydroxyphenylacetyl-CoA; 2-Hydroxy-3-(4-hydroxyphenyl)propenoate; 3,4-Dihydroxyphenylethyleneglycol; 3,4-Dihydroxymandelaldehyde; 5,6-Dihydroxyindole; Indole-5,6-quinone; 3,4-Dihydroxymandelate; 3-Methoxy-4-hydroxyphenylacetaldehyde; Homovanillate; 3-Methoxy-4-hydroxyphenylglycolaldehyde; 3-Methoxy-4-hydroxymandelate; Gentisate aldehyde; 3-Methoxytyramine; L-Metanephrine; L-Normetanephrine; 3-Hydroxyphenylacetate; 3-Methoxy-4-hydroxyphenylethyleneglycol; 4-Hydroxyphenylacetylglutamic acid; p-Hydroxyphenylacetylglycine; 2-Hydroxyhepta-2,4-dienedioate; 2-Carboxy-2,3-dihydro-5,6-dihydroxyindole; 4-Hydroxyphenylethanol; Salidroside; Stizolobate; Stizolobinate; Hordenine; 2,4-Dihydroxyhept-2-enedioate; 3,4-Dihydroxyphenylpropanoate; Cysteinyldopa; Phaeomelanin; Eumelanin; 5,6-Indolequinone-2-carboxylic acid; (R)-3-(3,4-Dihydroxyphenyl)lactate

The pathway described above: Tyrosine metabolism - Penaeus chinensis (fleshy prawn)
KEGG pathway pchn00350
Class: Metabolism > Amino acid metabolism

Modules complete in this genome
- Tyrosine degradation, tyrosine => homogentisate (M00044)

Related pathways
- Citrate cycle (TCA cycle); Phenylalanine metabolism; Phenylalanine, tyrosine and tryptophan biosynthesis; Pyruvate metabolism; Butanoate metabolism
